A KEGG organism pathway
Organism: Nymphalis io (European peacock) (Eukaryotes > Animals > Insects > Lepidoptera)
The steps and any description are KEGG's general ones. This genome's genes are matched to them by orthology.
Only part of this genome's gene assignments is listed here.

Interactions and regulation (reference wiring, genes placed by orthology):
- Sec13 binds Sec23/Sec24AB/Sec24CD and Sar1.
- 126780993 [PREB] activates Sar1.
- Ero1L activates Pdi/CaBP1/126772765 [TXNDC5].
- Svip inhibits Gint3/p47/126771477 [UBXN1_4] and Npl4.
- Svip binds TER94.
- Gint3/p47/126771477 [UBXN1_4] binds TER94.
- Npl4 binds TER94 and Ufd1-like.
- 126776474 [EIF2AK3] activates eIF2alpha by phosphorylation.
- eIF2alpha activates crc.
- Ire1 activates Xbp1.
- Ask1 activates hep.
- hep activates bsk.

Genes:
- 126775182: dolichyl-diphosphooligosaccharide---protein glycosyltransferase subunit 4 [K00730]
- GCS1 (126779462): mannosyl-oligosaccharide glucosidase [K01228; EC 3.2.1.106]
- alpha-Man-Ia (126769269): mannosyl-oligosaccharide alpha-1,2-mannosidase IA [K01230; EC 3.2.1.113]
- Pngl (126774970): peptide-N(4)-(N-acetyl-beta- glucosaminyl)asparagine amidase [K01456; EC 3.5.1.52]
- SkpA (126781639): S-phase kinase-associated protein 1 [K03094]
- eIF2alpha (126777375): translation initiation factor 2 subunit 1 [K03237]
- Hsc70-4 (126769125): heat shock 70 kDa protein cognate 4 [K03283]
- 126772802: heat shock protein 68-like [K03283]
- 126775529: heat shock protein 68-like [K03283]
- 126777858: major heat shock 70 kDa protein Ba-like isoform X1 [K03283]
- 126777867: heat shock protein 68-like [K03283]
- 126779967: heat shock protein 68-like [K03283]
- Cul1 (126779061): cullin 1 [K03347]
- Roc1a (126781640): RING-box protein 1A [K03868; EC 2.3.2.32]
- Hsp83 (126777855): heat shock protein 83 [K04079]
- crc (126774558): cyclic AMP-dependent transcription factor ATF-4 [K04374]
- Ask1 (126771098): mitogen-activated protein kinase kinase kinase 15 isoform X1 [K04426; EC 2.7.11.25]
- hep (126777207): dual specificity mitogen-activated protein kinase kinase 7-like isoform X1 [K04431; EC 2.7.12.2]
- bsk (126771627): stress-activated protein kinase JNK isoform X1 [K04440; EC 2.7.11.24]
- Ubqn (126773161): ubiquilin-1 [K04523]
- 126773298: ubiquitin-conjugating enzyme E2 J2-like [K04554; EC 2.3.2.23]
- Ubc7 (126780685): ubiquitin-conjugating enzyme E2 G2 [K04555; EC 2.3.2.23]
- Tapdelta (126779660): translocon-associated protein subunit delta [K04571]
- GCS2alpha (126778444): neutral alpha-glucosidase AB isoform X1 [K05546; EC 3.2.1.207]
- eff (126771181): ubiquitin-conjugating enzyme E2-17 kDa [K06689; EC 2.3.2.23]
- Stt3B (126775767): dolichyl-diphosphooligosaccharide--protein glycosyltransferase subunit STT3B [K07151; EC 2.4.99.18]
- Stt3A (126776505): dolichyl-diphosphooligosaccharide--protein glycosyltransferase subunit STT3A isoform X1 [K07151; EC 2.4.99.18]
- 126768166: protein transport protein Sec61 subunit gamma [K07342]
- S2P (126772351): membrane-bound transcription factor site-2 protease [K07765; EC 3.4.24.85]
- Sar1 (126769203): GTP-binding protein SAR1b [K07953; EC 3.6.5.-]
- Cnx99A (126781673): calnexin-like isoform X1 [K08054]
- ERp57 (126772507): protein disulfide-isomerase A3 [K08056; EC 5.3.4.1]
- Crt (126768677): calreticulin [K08057]
- GCS2beta (126772813): protein kinase C substrate 80K-H [K08288]
- S1P (126780286): membrane-bound transcription factor site-1 protease [K08653; EC 3.4.21.112]
- Ire1 (126770761): serine/threonine-protein kinase/endoribonuclease IRE1 [K08852; EC 2.7.11.1, 3.1.26.-]
- 126776474: eukaryotic translation initiation factor 2-alpha kinase-like isoform X1 [K08860; EC 2.7.11.1]
- Xbp1 (126770096): X box-binding protein 1 [K09027]
- Sec61beta (126780500): protein transport protein Sec61 subunit beta [K09481]
- Hsc70Cb (126768178): heat shock protein 110kDa [K09485]
- Grp170 (126769376): hypoxia up-regulated 1 [K09486]
- Gp93 (126768630): heat shock protein 90kDa beta [K09487]
- Hsc70-3 (126775138): endoplasmic reticulum chaperone BiP [K09490; EC 5.6.1.10]
- Droj2 (126769279): dnaJ homolog subfamily A member 1 [K09502]
- DnaJ-1 (126781178): DnaJ homolog subfamily A member 2 [K09503]
- DnaJ-5 (126771323): DnaJ homolog subfamily B member 1 [K09507]
- shv (126781083): DnaJ homolog subfamily B member 11 [K09517]
- DnaJ-6 (126779598): DnaJ homolog subfamily B member 12 [K09518]
- 126770194: DnaJ homolog subfamily C member 1 [K09521]
- P58IPK (126776702): DnaJ homolog subfamily C member 3 [K09523]
- Csp (126776259): DnaJ homolog subfamily C member 5 [K09525]
- Sec63 (126768783): translocation protein SEC63 [K09540]
- 126770540: protein lethal(2)essential for life-like [K09542]
- 126770559: protein lethal(2)essential for life-like [K09542]
- 126771473: alpha-crystallin B chain-like [K09542]
- l(2)efl (126774882): protein lethal(2)essential for life [K09542]
- 126777923: protein lethal(2)essential for life-like [K09542]
- 126777925: protein lethal(2)essential for life-like [K09542]
- 126777926: protein lethal(2)essential for life-like [K09542]
- 126777927: protein lethal(2)essential for life-like [K09542]
- 126777928: protein lethal(2)essential for life-like [K09542]
- 126777929: protein lethal(2)essential for life-like [K09542]
- 126777930: alpha-crystallin B chain-like [K09542]
- 126777931: protein lethal(2)essential for life-like [K09542]
- 126775030: BCL2-associated athanogene 2 [K09556]
- STUB1 (126770624): E3 ubiquitin-protein ligase CHIP [K09561; EC 2.3.2.27]
- Pdi (126774204): protein disulfide-isomerase [K09580; EC 5.3.4.1]
- CaBP1 (126769205): protein disulfide-isomerase A6 homolog [K09584; EC 5.3.4.1]
- ergic53 (126779286): protein ERGIC-53 isoform X1 [K10080]
- 126778240: vesicular integral-membrane protein VIP36 [K10082]
- Edem1 (126781663): ER degradation enhancer, mannosidase alpha-like 2 [K10085]
- Edem2 (126780224): ER degradation enhancer, mannosidase alpha-like 3 [K10086]
- 126775304: ubiquitin-conjugating enzyme E2 G1 isoform X1 [K10575; EC 2.3.2.23]
- 126776221: ubiquitin-conjugating enzyme E2 J1-like [K10578; EC 2.3.2.23]
- Ube4B (126771817): ubiquitin conjugation factor E4 B [K10597; EC 2.3.2.27]
- sip3 (126776069): E3 ubiquitin-protein ligase synoviolin A [K10601; EC 2.3.2.27]
- 126774383: E3 ubiquitin-protein ligase MARCHF6 [K10661; EC 2.3.2.27]
- 126770091: E3 ubiquitin-protein ligase RNF185-like [K10666; EC 2.3.2.27]
- Rad23 (126770271): UV excision repair protein RAD23 [K10839]
- Ero1L (126770010): ERO1-like protein alpha [K10950; EC 1.8.4.-]
- Sec61alpha (126768661): protein transport protein Sec61 subunit alpha [K10956]
- Der-1 (126777262): Derlin-1 [K11519]
- Uggt (126773040): UDP-glucose:glycoprotein glucosyltransferase [K11718; EC 2.4.1.-]
- Trp1 (126773830): translocation protein SEC62 [K12275]
- 126769113: dolichyl-diphosphooligosaccharide---protein glycosyltransferase subunit 1 (ribophorin I) [K12666]
- OstDelta (126769851): dolichyl-diphosphooligosaccharide---protein glycosyltransferase subunit 2 (ribophorin II) [K12667]
- Dad1 (126774786): dolichyl-diphosphooligosaccharide---protein glycosyltransferase subunit DAD1/OST2 [K12668]
- Ost48 (126770027): dolichyl-diphosphooligosaccharide---protein glycosyltransferase subunit DDOST/WBP1 [K12670]
- l(1)G0320 (126774333): translocon-associated protein subunit alpha [K13249]
- SsRbeta (126770531): translocon-associated protein subunit beta [K13250]
- 126773575: translocon-associated protein subunit gamma [K13251]
- TER94 (126774788): transitional endoplasmic reticulum ATPase TER94 [K13525]
- Yod1 (126769166): ubiquitin thioesterase OTU1 [K13719; EC 3.1.2.-]
- 126772765: thioredoxin domain-containing protein 5 homolog [K13984; EC 5.3.4.1]
- Der-2 (126774021): Derlin-2/3 [K13989]
- 126780993: prolactin regulatory element-binding protein [K14003]
- Sec13 (126775774): protein SEC13 homolog [K14004]
- Sec23 (126776202): protein transport protein Sec23A isoform X1 [K14006]
- Sec24AB (126768469): protein transport protein Sec24A [K14007]
- Sec24CD (126777968): protein transport protein Sec24D isoform X1 [K14007]
- 126771292: endoplasmic reticulum lectin 1 [K14008]
- TRAM (126780105): translocating chain-associated membrane protein 1 [K14010]
- Gint3 (126777663): UBX domain-containing protein 6 [K14011]
- p47 (126777674): NSFL1 cofactor p47 [K14012]
- Svip (126776273): small VCP/p97-interacting protein [K14014]
- Npl4 (126770526): nuclear protein localization protein 4 [K14015]
- Ufd1-like (126775464): ubiquitin fusion degradation protein 1 [K14016]
- Plap (126768631): phospholipase A-2-activating protein [K14018]
- wfs1 (126778095): wolfamin [K14020]
- 126779666: selenoprotein S [K14025]
- Hrd3 (126776059): SEL1 protein [K14026]
- Ostgamma (126768150): dolichyl-diphosphooligosaccharide---protein glycosyltransferase subunit MAGT1/TUSC3 [K19478]
- alpha-Man-Ib (126780489): endoplasmic reticulum mannosyl-oligosaccharide 1,2-alpha-mannosidase isoform X1 [K23741; EC 3.2.1.209]
- 126771477: UBX domain-containing protein 1/4 [K24348]
- 126781336: oligosaccharyltransferase complex subunit OSTC [K26501]
- kud (126772925): transmembrane protein 258 [K26502]
- 126781053: dolichyl-diphosphooligosaccharide--protein glycosyltransferase subunit KCP2 [K28202]

This pathway is Protein processing in endoplasmic reticulum - Nymphalis io (European peacock).
KEGG pathway niq04141
Class: Genetic Information Processing > Folding, sorting and degradation

The endoplasmic reticulum (ER) is a subcellular organelle where proteins are folded with the help of lumenal chaperones. Newly synthesized peptides enter the ER via the sec61 pore and are glycosylated. Correctly folded proteins are packaged into transport vesicles that shuttle them to the Golgi complex. Misfolded proteins are retained within the ER lumen in complex with molecular chaperones. Proteins that are terminally misfolded bind to BiP and are directed toward degradation through the proteasome in a process called ER-associated degradation (ERAD). Accumulation of misfolded proteins in the ER causes ER stress and activates a signaling pathway called the unfolded protein response (UPR). In certain severe situations, however, the protective mechanisms activated by the UPR are not sufficient to restore normal ER function and cells die by apoptosis.
